AGORA2 Staphylococcus intermedius NCTC 11048: Unassigned
Organism: Staphylococcus intermedius NCTC 11048
5 reactions and 4 genes.

1. Propanoate:CoA ligase (AMP-forming) irreversible (r0318i)
   ATP + proton + Propionate -> Propinol adenylate + Diphosphate  (cytosol)
   Genes: SINT_RS10055

2. Propinol Adenylate:Coa Ligase (AMP-Forming) Ec:6.2.1.17 Ec:6.2.1.1 (r0220)
   Propinol adenylate + Coenzyme A <-> AMP + proton + Propanoyl-CoA  (cytosol)
   Genes: SINT_RS10055

3. ATP:(R)-Glycerate 3-Phosphotransferase Ec:2.7.1.31 (r0339)
   ATP + D-glycerate -> 3-Phospho-D-glycerate + ADP + proton  (cytosol)
   Genes: SINT_RS07480 or SINT_RS13055

4. Isocitrate:NADP+ Oxidoreductase (Decarboxylating) Ec:1.1.1.42 (r0422)
   Isocitrate + Nicotinamide adenine dinucleotide phosphate <-> oxalatosuccinate(3-) + proton + Nicotinamide adenine dinucleotide phosphate - reduced  (cytosol)
   Genes: SINT_RS12670

5. Oxalosuccinate:NADP+ Oxidoreductase (Decarboxylating) Ec:1.1.1.42 (r0082)
   oxalatosuccinate(3-) + proton -> 2-Oxoglutarate + Carbon dioxide  (cytosol)
   Genes: SINT_RS12670